LPS lipid A biosynthesis in Chthoniobacter flavus Ellin428

Class: Bacterial outer membrane biogenesis. Proteins placed by automatic annotation (unreviewed entries).

Member: UDP-3-O-(3-hydroxymyristoyl)glucosamine N-acyltransferase (EC 2.3.1.191). Genes: lpxD (CfE428DRAFT_3531, B4D3P3), lpxD (CfE428DRAFT_4703, B4D713)
  a UDP-3-O-[(3R)-3-hydroxyacyl]-alpha-D-glucosamine + a (3R)-hydroxyacyl-[ACP] = a UDP-2-N,3-O-bis[(3R)-3-hydroxyacyl]-alpha-D-glucosamine + holo-[ACP] + H(+) [RHEA:53836]
